Organism: Sphingomonas palmae. Proteins placed by automatic annotation (unreviewed entries).

Member: glucuronate isomerase (EC 5.3.1.12). Genes: SAMN05216382_0004 (A0A1H7VD78)
  D-glucuronate = D-fructuronate [RHEA:13049]
Member: mannonate dehydratase (EC 4.2.1.8). Genes: uxuA (SAMN05216382_0005, A0A1H7VD76)
  D-mannonate = 2-dehydro-3-deoxy-D-gluconate + H2O [RHEA:20097]

Pathway: pentose and glucuronate interconversion (carbohydrate metabolism) in Sphingomonas palmae.
